AGORA2 Haemophilus paraphrohaemolyticus CCUG 3718: Glycerophospholipid metabolism
Organism: Haemophilus paraphrohaemolyticus CCUG 3718
124 reactions and 13 genes.
Reactions are grouped by the subsystem they have in other AGORA2 strains.

- 14-methyl-hexa-decanoyl-ACP + Coenzyme A ⇌ acyl carrier protein + fa12coa,Anteiso-C17:0 CoA Anteisoheptadecanoyl-CoA in the cytoplasm. 14-methyl-hexa-decanoyl-ACP[acyl-carrier-protein] transferase (EC 2.3.1.180), encoded by B0184_RS08600. MetaNetX MNXR53361.
- 2-methylbutanoyl-CoA(4-) + acyl carrier protein ⇌ 2-methylbutanoyl-ACP,2-methylbutyryl-ACP + Coenzyme A in the cytoplasm. 2-methylbutanoyl-CoA[acyl-carrier-protein] transferase (EC 2.3.1.180), encoded by B0184_RS08600. MetaNetX MNXR53357.
- 12-methyl-tetra-decanoyl-ACP + Coenzyme A ⇌ acyl carrier protein + fa4coa,Anteiso-C15:0 CoA Anteisopentadecanoyl-CoA in the cytoplasm. 12-methyl-tetra-decanoyl-ACP[acyl-carrier-protein] transferase (EC 2.3.1.180), encoded by B0184_RS08600. MetaNetX MNXR53360.
- acyl carrier protein + isobutyryl-CoA(4-) ⇌ 2-methylpropionyl-ACP,isobutyryl-ACP + Coenzyme A in the cytoplasm. 2-methylpropionyl-CoA[acyl-carrier-protein] transferase (EC 2.3.1.180), encoded by B0184_RS08600. MetaNetX MNXR53359.
- 14-methyl-pentadecanoyl-ACP + Coenzyme A ⇌ acyl carrier protein + fa6coa,Iso-C16:0 CoA Isohexadecanoyl-CoA in the cytoplasm. 14-methyl-pentadecanoyl-ACP[acyl-carrier-protein] transferase (EC 2.3.1.180), encoded by B0184_RS08600. MetaNetX MNXR53365.
- 15-methyl-hexa-decanoyl-ACP + Coenzyme A ⇌ acyl carrier protein + fa11coa, Iso-C17:0 CoA Isoheptadecanoyl-CoA in the cytoplasm. 15-methyl-hexa-decanoyl-ACP[acyl-carrier-protein] transferase (EC 2.3.1.180), encoded by B0184_RS08600. MetaNetX MNXR53363.
- 13-methyl-tetra-decanoyl-ACP + Coenzyme A ⇌ acyl carrier protein + fa3coa,Iso-C15:0 CoA Isopentadecanoyl-CoA in the cytoplasm. 13-methyl-tetra-decanoyl-ACP[acyl-carrier-protein] transferase (EC 2.3.1.180), encoded by B0184_RS08600. MetaNetX MNXR53362.
- 12-methyl-tridecanoyl-ACP + Coenzyme A ⇌ acyl carrier protein + fa1coa,Iso-C14:0 CoA Isotetradecanoyl-CoA in the cytoplasm. 12-methyl-tridecanoyl-ACP[acyl-carrier-protein] transferase (EC 2.3.1.180), encoded by B0184_RS08600. MetaNetX MNXR53364.
- acyl carrier protein + Isovaleryl-CoA ⇌ 3-methylbutanoyl-ACP,isovaleryl-ACP + Coenzyme A in the cytoplasm. 3-methylbutanoyl-CoA[acyl-carrier-protein] transferase (EC 2.3.1.180), encoded by B0184_RS08600. MetaNetX MNXR53358.
- Coenzyme A + Palmitoyl-ACP (n-C16:0ACP) ⇌ acyl carrier protein + Palmitoyl-CoA (n-C16:0CoA) in the cytoplasm. hexadecanoyl-ACP[acyl-carrier-protein] transferase (EC 2.3.1.180), encoded by B0184_RS08600. MetaNetX MNXR78083.
- Coenzyme A + Octadecanoyl-ACP (n-C18:0ACP) ⇌ acyl carrier protein + Stearoyl-CoA (n-C18:0CoA) in the cytoplasm. stearyl-ACP[acyl-carrier-protein] transferase (EC 2.3.1.180), encoded by B0184_RS08600. MetaNetX MNXR53368.
- Coenzyme A + Myristoyl-ACP (n-C14:0ACP) ⇌ acyl carrier protein + Tetradecanoyl-CoA (n-C14:0CoA) in the cytoplasm. tetradecanoyl-ACP[acyl-carrier-protein] transferase (EC 2.3.1.180), encoded by B0184_RS08600. MetaNetX MNXR53366.
- 1-tetradecanoyl-sn-glycerol 3-phosphate + Tetradecanoyl-CoA (n-C14:0CoA) → Coenzyme A + 1,2-ditetradecanoyl-sn-glycerol 3-phosphate in the cytoplasm. myristoyl-1-acylglycerol-3-phosphate O-acyltransferase (EC 2.3.1.51), encoded by B0184_RS03265. MetaNetX MNXR94333.
- CTP + proton + 1,2-ditetradecanoyl-sn-glycerol 3-phosphate → CDP-1,2-ditetradecanoylglycerol + Diphosphate in the cytoplasm. CDP-diacylglycerol synthetase (n-C14:0) (EC 2.7.7.41), encoded by B0184_RS01600. MetaNetX MNXR82152.
- CDP-1,2-ditetradecanoylglycerol + Glycerol 3-phosphate → CMP + proton + Phosphatidylglycerophosphate (ditetradecanoyl, n-C14:0) in the cytoplasm. Phosphatidylglycerol synthase (n-C14:0) (EC 2.7.8.5), encoded by B0184_RS00835. MetaNetX MNXR69693.
- Water + Phosphatidylglycerophosphate (ditetradecanoyl, n-C14:0) → Phosphatidylglycerol (ditetradecanoyl, n-C14:0) + hydrogenphosphate in the cytoplasm. phosphatidylglycerol phosphate phosphatase (n-C14:0) (EC 3.1.3.27), encoded by B0184_RS01670 or B0184_RS01230. MetaNetX MNXR94243.
- CDP-1,2-ditetradecanoylglycerol + L-serine → CMP + proton + phosphatidylserine (ditetradecanoyl, n-C14:0) in the cytoplasm. Phosphatidylserine syntase (n-C14:0) (EC 2.7.8.8), encoded by B0184_RS02460. MetaNetX MNXR69813.
- proton + phosphatidylserine (ditetradecanoyl, n-C14:0) → Carbon dioxide + phosphatidylethanolamine (ditetradecanoyl, n-C14:0) in the cytoplasm. Phosphatidylserine decarboxylase (n-C14:0) (EC 4.1.1.65), encoded by B0184_RS04485. MetaNetX MNXR69802.
- 1-octadecanoyl-sn-glycerol 3-phosphate + Stearoyl-CoA (n-C18:0CoA) → Coenzyme A + 1,2-dioctadecanoyl-sn-glycerol 3-phosphate in the cytoplasm. stearoyl-1-acylglycerol-3-phosphate O-acyltransferase (EC 2.3.1.51), encoded by B0184_RS03265. MetaNetX MNXR94334.
- CTP + proton + 1,2-dioctadecanoyl-sn-glycerol 3-phosphate → CDP-1,2-dioctadecanoylglycerol + Diphosphate in the cytoplasm. CDP-diacylglycerol synthetase (n-C18:0) (EC 2.7.7.41), encoded by B0184_RS01600. MetaNetX MNXR82154.
- CDP-1,2-dioctadecanoylglycerol + Glycerol 3-phosphate → CMP + proton + Phosphatidylglycerophosphate (dioctadecanoyl, n-C18:0) in the cytoplasm. Phosphatidylglycerol synthase (n-C18:0) (EC 2.7.8.5), encoded by B0184_RS00835. MetaNetX MNXR69698.
- Water + Phosphatidylglycerophosphate (dioctadecanoyl, n-C18:0) → Phosphatidylglycerol (dioctadecanoyl, n-C18:0) + hydrogenphosphate in the cytoplasm. phosphatidylglycerol phosphate phosphatase (n-C18:0) (EC 3.1.3.27), encoded by B0184_RS01670 or B0184_RS01230. MetaNetX MNXR69686.
- 2 Phosphatidylglycerol (dioctadecanoyl, n-C18:0) ⇌ cardiolipin (tetraoctadecanoyl, n-C18:0) + Glycerol in the cytoplasm. stearoyl-cardiolipin synthase (EC 2.7.8.-), no gene assigned. MetaNetX MNXR80555.
- 2 Phosphatidylglycerol (14-methyl-hexadecanoyl, anteiso-C17) ⇌ cardiolipin (14-methyl-hexadecanoyl, anteiso-C17) + Glycerol in the cytoplasm. anteisoheptadecanoyl-cardiolipin synthase (EC 2.7.8.-), no gene assigned. MetaNetX MNXR80557.
- 2 Phosphatidylglycerol (15-methyl-hexadecanoyl, iso-C17) ⇌ cardiolipin (15-methyl-hexadecanoyl, iso-C17) + Glycerol in the cytoplasm. isoheptadecanoyl-cardiolipin synthase (EC 2.7.8.-), no gene assigned. MetaNetX MNXR80556.
- CDP-1,2-dioctadecanoylglycerol + L-serine → CMP + proton + phosphatidylserine (dioctadecanoyl, n-C18:0) in the cytoplasm. Phosphatidylserine syntase (n-C18:0) (EC 2.7.8.8), encoded by B0184_RS02460. MetaNetX MNXR69817.
- proton + phosphatidylserine (dioctadecanoyl, n-C18:0) → Carbon dioxide + phosphatidylethanolamine (dioctadecanoyl, n-C18:0) in the cytoplasm. Phosphatidylserine decarboxylase (n-C18:0) (EC 4.1.1.65), encoded by B0184_RS04485. MetaNetX MNXR69806.
- 1-hexadecanoyl-sn-glycerol 3-phosphate + Palmitoyl-CoA (n-C16:0CoA) → Coenzyme A + 1,2-dihexadecanoyl-sn-glycerol 3-phosphate in the cytoplasm. palmitoyl-1-acylglycerol-3-phosphate O-acyltransferase (EC 2.3.1.51), encoded by B0184_RS03265. MetaNetX MNXR94332.
- CTP + proton + 1,2-dihexadecanoyl-sn-glycerol 3-phosphate → CDP-1,2-dihexadecanoylglycerol + Diphosphate in the cytoplasm. CDP-diacylglycerol synthetase (n-C16:0) (EC 2.7.7.41), encoded by B0184_RS01600. MetaNetX MNXR82153.
- CDP-1,2-dihexadecanoylglycerol + Glycerol 3-phosphate → CMP + proton + Phosphatidylglycerophosphate (dihexadecanoyl, n-C16:0) in the cytoplasm. Phosphatidylglycerol synthase (n-C16:0) (EC 2.7.8.5), encoded by B0184_RS00835. MetaNetX MNXR69695.
- Water + Phosphatidylglycerophosphate (dihexadecanoyl, n-C16:0) → Phosphatidylglycerol (dihexadecanoyl, n-C16:0) + hydrogenphosphate in the cytoplasm. phosphatidylglycerol phosphate phosphatase (n-C16:0) (EC 3.1.3.27), encoded by B0184_RS01670 or B0184_RS01230. MetaNetX MNXR69683.
- CDP-1,2-dihexadecanoylglycerol + L-serine → CMP + proton + phosphatidylserine (dihexadecanoyl, n-C16:0) in the cytoplasm. Phosphatidylserine syntase (n-C16:0) (EC 2.7.8.8), encoded by B0184_RS02460. MetaNetX MNXR69815.
- proton + phosphatidylserine (dihexadecanoyl, n-C16:0) → Carbon dioxide + phosphatidylethanolamine (dihexadecanoyl, n-C16:0) in the cytoplasm. Phosphatidylserine decarboxylase (n-C16:0) (EC 4.1.1.65), encoded by B0184_RS04485. MetaNetX MNXR69804.
- 1-isotetradecanoyl-sn-glycerol 3-phosphate (12-methyl-tridecanoyl, iso-C14) + fa1coa,Iso-C14:0 CoA Isotetradecanoyl-CoA → Coenzyme A + proton + 1,2-diisotetradecanoyl-sn-glycerol 3-phosphate (12-methyl-tridecanoyl, iso-C14) in the cytoplasm. isotetradecanoyl-1-acylglycerol-3-phosphate O-acyltransferase (EC 2.3.1.51), encoded by B0184_RS03265. MetaNetX MNXR28673.
- CTP + proton + 1,2-diisotetradecanoyl-sn-glycerol 3-phosphate (12-methyl-tridecanoyl, iso-C14) → CDP-1,2-diisotetradecanoylglycerol (12-methyl-tridecanoyl, iso-C14) + Diphosphate in the cytoplasm. isotetradecanoyl-phosphatidate cytidylyltransferase (EC 2.7.7.41), encoded by B0184_RS01600. MetaNetX MNXR80503.
- CDP-1,2-diisotetradecanoylglycerol (12-methyl-tridecanoyl, iso-C14) + Glycerol 3-phosphate → CMP + proton + Phosphatidylglycerophosphate (12-methyltridecanoyl, iso-C14) in the cytoplasm. isotetradecanoyl-CDPdiacylglycerolsn-glycerol-3-phosphate 3-phosphatidyltransferase (EC 2.7.8.5), encoded by B0184_RS00835. MetaNetX MNXR28718.
- Water + Phosphatidylglycerophosphate (12-methyltridecanoyl, iso-C14) → Phosphatidylglycerol (12-methyltridecanoyl, iso-C14) + hydrogenphosphate in the cytoplasm. isotetradecanoyl-Phosphatidylglycerophosphate phosphohydrolase (EC 3.1.3.27), encoded by B0184_RS01670 or B0184_RS01230. MetaNetX MNXR28724.
- CDP-1,2-diisotetradecanoylglycerol (12-methyl-tridecanoyl, iso-C14) + L-serine → CMP + proton + Phosphatidylserine (12-methyl-tridecanoyl, iso-C14) in the cytoplasm. isotetradecanoyl-CDPdiacylglycerol-serine O-phosphatidyltransferase (EC 2.7.8.8), encoded by B0184_RS02460. MetaNetX MNXR28685.
- proton + Phosphatidylserine (12-methyl-tridecanoyl, iso-C14) → Carbon dioxide + Phosphatidylethanolamine (12-methyl-tridecanoyl, iso-C14) in the cytoplasm. isotetradecanoyl-phosphatidylserine decarboxylase (EC 4.1.1.65), encoded by B0184_RS04485. MetaNetX MNXR28691.
- Glycerol 3-phosphate + proton + fa1coa,Iso-C14:0 CoA Isotetradecanoyl-CoA → 1-isotetradecanoyl-sn-glycerol 3-phosphate (12-methyl-tridecanoyl, iso-C14) + Coenzyme A in the cytoplasm. isotetradecanoyl-glycerol-3-phosphate O-acyltransferase (EC 2.3.1.15), encoded by B0184_RS00635 or (B0184_RS02605 and B0184_RS01985). MetaNetX MNXR28664.
- 1-isopentadecanoyl-sn-glycerol 3-phosphate (13-methyl-tetradecanoyl, iso-C15) + fa3coa,Iso-C15:0 CoA Isopentadecanoyl-CoA → Coenzyme A + proton + 1,2-diisopentadecanoyl-sn-glycerol 3-phosphate (13-methyl-tetradecanoyl, iso-C15) in the cytoplasm. isopentadecanoyl-1-acylglycerol-3-phosphate O-acyltransferase (EC 2.3.1.51), encoded by B0184_RS03265. MetaNetX MNXR28674.
- CTP + proton + 1,2-diisopentadecanoyl-sn-glycerol 3-phosphate (13-methyl-tetradecanoyl, iso-C15) → CDP-1,2-diisopentadecanoylglycerol (13-methyl-tetradecanoyl, iso-C15) + Diphosphate in the cytoplasm. isopentadecanoyl-phosphatidate cytidylyltransferase (EC 2.7.7.41), encoded by B0184_RS01600. MetaNetX MNXR80504.
- CDP-1,2-diisopentadecanoylglycerol (13-methyl-tetradecanoyl, iso-C15) + Glycerol 3-phosphate → CMP + proton + Phosphatidylglycerophosphate (13-methyltetradecanoyl, iso-C15) in the cytoplasm. isopentadecanoyl-CDPdiacylglycerolsn-glycerol-3-phosphate 3-phosphatidyltransferase (EC 2.7.8.5), encoded by B0184_RS00835. MetaNetX MNXR28719.
- Water + Phosphatidylglycerophosphate (13-methyltetradecanoyl, iso-C15) → Phosphatidylglycerol (13-methyltetradecanoyl, iso-C15) + hydrogenphosphate in the cytoplasm. isopentadecanoyl-Phosphatidylglycerophosphate phosphohydrolase (EC 3.1.3.27), encoded by B0184_RS01670 or B0184_RS01230. MetaNetX MNXR28725.
- CDP-1,2-diisopentadecanoylglycerol (13-methyl-tetradecanoyl, iso-C15) + L-serine → CMP + proton + Phosphatidylserine (13-methyl-tetradecanoyl, iso-C15) in the cytoplasm. isopentadecanoyl-CDPdiacylglycerol-serine O-phosphatidyltransferase (EC 2.7.8.8), encoded by B0184_RS02460. MetaNetX MNXR28686.
- proton + Phosphatidylserine (13-methyl-tetradecanoyl, iso-C15) → Carbon dioxide + Phosphatidylethanolamine (13-methyl-tetradecanoyl, iso-C15) in the cytoplasm. isopentadecanoyl-phosphatidylserine decarboxylase (EC 4.1.1.65), encoded by B0184_RS04485. MetaNetX MNXR28692.
- Glycerol 3-phosphate + proton + fa3coa,Iso-C15:0 CoA Isopentadecanoyl-CoA → 1-isopentadecanoyl-sn-glycerol 3-phosphate (13-methyl-tetradecanoyl, iso-C15) + Coenzyme A in the cytoplasm. isopentadecanoyl-glycerol-3-phosphate O-acyltransferase (EC 2.3.1.15), encoded by B0184_RS00635 or (B0184_RS01985 and B0184_RS02605). MetaNetX MNXR28665.
- 1-isoheptadecanoyl-sn-glycerol 3-phosphate (15-methyl-hexadecanoyl, iso-C17) + fa11coa, Iso-C17:0 CoA Isoheptadecanoyl-CoA → Coenzyme A + 1,2-diisoheptadecanoyl-sn-glycerol 3-phosphate (15-methyl-hexadecanoyl, iso-C17) in the cytoplasm. isoheptadecanoyl-1-acylglycerol-3-phosphate O-acyltransferase (EC 2.3.1.51), encoded by B0184_RS03265. MetaNetX MNXR28672.
- CTP + proton + 1,2-diisoheptadecanoyl-sn-glycerol 3-phosphate (15-methyl-hexadecanoyl, iso-C17) → CDP-1,2-diisoheptadecanoylglycerol (15-methyl-hexadecanoyl, iso-C17) + Diphosphate in the cytoplasm. isoheptadecanoyl-phosphatidate cytidylyltransferase (EC 2.7.7.41), encoded by B0184_RS01600. MetaNetX MNXR80501.
- CDP-1,2-diisoheptadecanoylglycerol (15-methyl-hexadecanoyl, iso-C17) + Glycerol 3-phosphate → CMP + proton + Phosphatidylglycerophosphate (15-methyl-hexadecanoyl, iso-C17) in the cytoplasm. isoheptadecanoyl-CDPdiacylglycerolsn-glycerol-3-phosphate 3-phosphatidyltransferase (EC 2.7.8.5), encoded by B0184_RS00835. MetaNetX MNXR28716.
- Water + Phosphatidylglycerophosphate (15-methyl-hexadecanoyl, iso-C17) → Phosphatidylglycerol (15-methyl-hexadecanoyl, iso-C17) + hydrogenphosphate in the cytoplasm. isoheptadecanoyl-Phosphatidylglycerophosphate phosphohydrolase (EC 3.1.3.27), encoded by B0184_RS01670 or B0184_RS01230. MetaNetX MNXR28722.
- CDP-1,2-diisoheptadecanoylglycerol (15-methyl-hexadecanoyl, iso-C17) + L-serine → CMP + proton + Phosphatidylserine (15-methyl-hexadecanoyl, iso-C17) in the cytoplasm. isoheptadecanoyl-CDPdiacylglycerol-serine O-phosphatidyltransferase (EC 2.7.8.8), encoded by B0184_RS02460. MetaNetX MNXR28683.
- proton + Phosphatidylserine (15-methyl-hexadecanoyl, iso-C17) → Carbon dioxide + Phosphatidylethanolamine (15-methyl-hexadecanoyl, iso-C17) in the cytoplasm. isoheptadecanoyl-phosphatidylserine decarboxylase (EC 4.1.1.65), encoded by B0184_RS04485. MetaNetX MNXR28689.
- Glycerol 3-phosphate + fa11coa, Iso-C17:0 CoA Isoheptadecanoyl-CoA → 1-isoheptadecanoyl-sn-glycerol 3-phosphate (15-methyl-hexadecanoyl, iso-C17) + Coenzyme A in the cytoplasm. isoheptadecanoyl-glycerol-3-phosphate O-acyltransferase (EC 2.3.1.15), encoded by B0184_RS00635 or (B0184_RS01985 and B0184_RS02605). MetaNetX MNXR28662.
- 1-isohexadecanoyl-sn-glycerol 3-phosphate (14-methyl-pentadecanoyl, iso-C16) + fa6coa,Iso-C16:0 CoA Isohexadecanoyl-CoA → Coenzyme A + proton + 1,2-diisohexadecanoyl-sn-glycerol 3-phosphate (14-methyl-pentadecanoyl, iso-C16) in the cytoplasm. isohexadecanoyl-1-acylglycerol-3-phosphate O-acyltransferase (EC 2.3.1.51), encoded by B0184_RS03265. MetaNetX MNXR28676.
- CTP + proton + 1,2-diisohexadecanoyl-sn-glycerol 3-phosphate (14-methyl-pentadecanoyl, iso-C16) → CDP-1,2-diisohexadecanoylglycerol (14-methyl-pentadecanoyl, iso-C16) + Diphosphate in the cytoplasm. isohexadecanoyl-phosphatidate cytidylyltransferase (EC 2.7.7.41), encoded by B0184_RS01600. MetaNetX MNXR80506.
- CDP-1,2-diisohexadecanoylglycerol (14-methyl-pentadecanoyl, iso-C16) + Glycerol 3-phosphate → CMP + proton + Phosphatidylglycerophosphate (14-methylpentadecanoyl, iso-C16) in the cytoplasm. isohexadecanoyl-CDPdiacylglycerolsn-glycerol-3-phosphate 3-phosphatidyltransferase (EC 2.7.8.5), encoded by B0184_RS00835. MetaNetX MNXR28721.
- Water + Phosphatidylglycerophosphate (14-methylpentadecanoyl, iso-C16) → Phosphatidylglycerol (14-methylpentadecanoyl, iso-C16) + hydrogenphosphate in the cytoplasm. isohexadecanoyl-Phosphatidylglycerophosphate phosphohydrolase (EC 3.1.3.27), encoded by B0184_RS01670 or B0184_RS01230. MetaNetX MNXR28727.
- CDP-1,2-diisohexadecanoylglycerol (14-methyl-pentadecanoyl, iso-C16) + L-serine → CMP + proton + Phosphatidylserine (14-methyl-pentadecanoyl, iso-C16) in the cytoplasm. isohexadecanoyl-CDPdiacylglycerol-serine O-phosphatidyltransferase (EC 2.7.8.8), encoded by B0184_RS02460. MetaNetX MNXR28688.
- proton + Phosphatidylserine (14-methyl-pentadecanoyl, iso-C16) → Carbon dioxide + Phosphatidylethanolamine (14-methyl-pentadecanoyl, iso-C16) in the cytoplasm. isohexadecanoyl-phosphatidylserine decarboxylase (EC 4.1.1.65), encoded by B0184_RS04485. MetaNetX MNXR28694.
- Glycerol 3-phosphate + proton + fa6coa,Iso-C16:0 CoA Isohexadecanoyl-CoA → 1-isohexadecanoyl-sn-glycerol 3-phosphate (14-methyl-pentadecanoyl, iso-C16) + Coenzyme A in the cytoplasm. isohexadecanoyl-glycerol-3-phosphate O-acyltransferase (EC 2.3.1.15), encoded by B0184_RS00635 or (B0184_RS01985 and B0184_RS02605). MetaNetX MNXR28667.
- 1-anteisopentadecanoyl-sn-glycerol 3-phosphate (12-methyl-tetradecanoyl, anteiso-C15) + fa4coa,Anteiso-C15:0 CoA Anteisopentadecanoyl-CoA → Coenzyme A + proton + 1,2-dianteisopentadecanoyl-sn-glycerol 3-phosphate (12-methyl-tetradecanoyl, anteiso-C15) in the cytoplasm. anteisopentadecanoyl-1-acylglycerol-3-phosphate O-acyltransferase (EC 2.3.1.51), encoded by B0184_RS03265. MetaNetX MNXR28675.
- CTP + proton + 1,2-dianteisopentadecanoyl-sn-glycerol 3-phosphate (12-methyl-tetradecanoyl, anteiso-C15) → CDP-1,2-dianteisopentadecanoylglycerol (12-methyl-tetradecanoyl, anteiso-C15) + Diphosphate in the cytoplasm. anteisopentadecanoyl-phosphatidate cytidylyltransferase (EC 2.7.7.41), encoded by B0184_RS01600. MetaNetX MNXR80505.
- CDP-1,2-dianteisopentadecanoylglycerol (12-methyl-tetradecanoyl, anteiso-C15) + Glycerol 3-phosphate → CMP + proton + Phosphatidylglycerophosphate (12-methyl-tetradecanoyl, anteiso-C15) in the cytoplasm. anteisopentadecanoyl-CDPdiacylglycerolsn-glycerol-3-phosphate 3-phosphatidyltransferase (EC 2.7.8.5), encoded by B0184_RS00835. MetaNetX MNXR28720.
- Water + Phosphatidylglycerophosphate (12-methyl-tetradecanoyl, anteiso-C15) → Phosphatidylglycerol (12-methyl-tetradecanoyl, anteiso-C15) + hydrogenphosphate in the cytoplasm. anteisopentadecanoyl-Phosphatidylglycerophosphate phosphohydrolase (EC 3.1.3.27), encoded by B0184_RS01670 or B0184_RS01230. MetaNetX MNXR28726.
- CDP-1,2-dianteisopentadecanoylglycerol (12-methyl-tetradecanoyl, anteiso-C15) + L-serine → CMP + proton + Phosphatidylserine (12-methyl-tetradecanoyl, anteiso-C15) in the cytoplasm. anteisopentadecanoyl-CDPdiacylglycerol-serine O-phosphatidyltransferase (EC 2.7.8.8), encoded by B0184_RS02460. MetaNetX MNXR28687.
- proton + Phosphatidylserine (12-methyl-tetradecanoyl, anteiso-C15) → Carbon dioxide + Phosphatidylethanolamine (12-methyl-tetradecanoyl, anteiso-C15) in the cytoplasm. anteisopentadecanoyl-phosphatidylserine decarboxylase (EC 4.1.1.65), encoded by B0184_RS04485. MetaNetX MNXR28693.
- fa4coa,Anteiso-C15:0 CoA Anteisopentadecanoyl-CoA + Glycerol 3-phosphate + proton → 1-anteisopentadecanoyl-sn-glycerol 3-phosphate (12-methyl-tetradecanoyl, anteiso-C15) + Coenzyme A in the cytoplasm. anteisopentadecanoyl-glycerol-3-phosphate O-acyltransferase (EC 2.3.1.15), encoded by B0184_RS00635 or (B0184_RS02605 and B0184_RS01985). MetaNetX MNXR28666.
- 1-anteisoheptadecanoyl-sn-glycerol 3-phosphate (14-methyl-hexadecanoyl, anteiso-C17) + fa12coa,Anteiso-C17:0 CoA Anteisoheptadecanoyl-CoA → Coenzyme A + 1,2-dianteisoheptadecanoyl-sn-glycerol 3-phosphate (14-methyl-hexadecanoyl, anteiso-C17) in the cytoplasm. anteisoheptadecanoyl-1-acylglycerol-3-phosphate O-acyltransferase (EC 2.3.1.51), encoded by B0184_RS03265. MetaNetX MNXR28671.
- CTP + proton + 1,2-dianteisoheptadecanoyl-sn-glycerol 3-phosphate (14-methyl-hexadecanoyl, anteiso-C17) → CDP-1,2-dianteisoheptadecanoylglycerol (14-methyl-hexadecanoyl, anteiso-C17) + Diphosphate in the cytoplasm. anteisoheptadecanoyl-phosphatidate cytidylyltransferase (EC 2.7.7.41), encoded by B0184_RS01600. MetaNetX MNXR80502.
- CDP-1,2-dianteisoheptadecanoylglycerol (14-methyl-hexadecanoyl, anteiso-C17) + Glycerol 3-phosphate → CMP + proton + Phosphatidylglycerophosphate (14-methyl-hexadecanoyl, anteiso-C17) in the cytoplasm. anteisoheptadecanoyl-CDPdiacylglycerolsn-glycerol-3-phosphate 3-phosphatidyltransferase (EC 2.7.8.5), encoded by B0184_RS00835. MetaNetX MNXR28717.
- Water + Phosphatidylglycerophosphate (14-methyl-hexadecanoyl, anteiso-C17) → Phosphatidylglycerol (14-methyl-hexadecanoyl, anteiso-C17) + hydrogenphosphate in the cytoplasm. anteisoheptadecanoyl-Phosphatidylglycerophosphate phosphohydrolase (EC 3.1.3.27), encoded by B0184_RS01670 or B0184_RS01230. MetaNetX MNXR28723.
- CDP-1,2-dianteisoheptadecanoylglycerol (14-methyl-hexadecanoyl, anteiso-C17) + L-serine → CMP + proton + Phosphatidylserine (14-methyl-hexadecanoyl, anteiso-C17) in the cytoplasm. anteisoheptadecanoyl-CDPdiacylglycerol-serine O-phosphatidyltransferase (EC 2.7.8.8), encoded by B0184_RS02460. MetaNetX MNXR28684.
- proton + Phosphatidylserine (14-methyl-hexadecanoyl, anteiso-C17) → Carbon dioxide + Phosphatidylethanolamine (14-methyl-hexadecanoyl, anteiso-C17) in the cytoplasm. anteisoheptadecanoyl-phosphatidylserine decarboxylase (EC 4.1.1.65), encoded by B0184_RS04485. MetaNetX MNXR28690.
- fa12coa,Anteiso-C17:0 CoA Anteisoheptadecanoyl-CoA + Glycerol 3-phosphate → 1-anteisoheptadecanoyl-sn-glycerol 3-phosphate (14-methyl-hexadecanoyl, anteiso-C17) + Coenzyme A in the cytoplasm. anteisoheptadecanoyl-glycerol-3-phosphate O-acyltransferase (EC 2.3.1.15), encoded by B0184_RS00635 or (B0184_RS01985 and B0184_RS02605). MetaNetX MNXR28663.
- 1,2-Diacyl-sn-glycerol (didodecanoyl, n-C12:0) + ATP → ADP + proton + 1,2-didodecanoyl-sn-glycerol 3-phosphate in the cytoplasm. diacylglycerol kinase (n-C12:0) (EC 2.7.1.107), encoded by B0184_RS08945. MetaNetX MNXR94179.
- CTP + proton + 1,2-didodecanoyl-sn-glycerol 3-phosphate → CDP-1,2-didodecanoylglycerol + Diphosphate in the cytoplasm. CDP-diacylglycerol synthetase (n-C12:0) (EC 2.7.7.41), encoded by B0184_RS01600. MetaNetX MNXR68647.
- CDP-1,2-didodecanoylglycerol + Glycerol 3-phosphate → CMP + proton + Phosphatidylglycerophosphate (didodecanoyl, n-C12:0) in the cytoplasm. Phosphatidylglycerol synthase (n-C12:0) (EC 2.7.8.5), encoded by B0184_RS00835. MetaNetX MNXR69692.
- Water + Phosphatidylglycerophosphate (didodecanoyl, n-C12:0) → Phosphatidylglycerol (didodecanoyl, n-C12:0) + hydrogenphosphate in the cytoplasm. phosphatidylglycerol phosphate phosphatase (n-C14:0) (EC 3.1.3.27), encoded by B0184_RS01670 or B0184_RS01230. MetaNetX MNXR69680.
- CDP-1,2-didodecanoylglycerol + L-serine → CMP + proton + phosphatidylserine (didodecanoyl, n-C12:0) in the cytoplasm. Phosphatidylserine syntase (n-C12:0) (EC 2.7.8.8), encoded by B0184_RS02460. MetaNetX MNXR69812.
- proton + phosphatidylserine (didodecanoyl, n-C12:0) → Carbon dioxide + phosphatidylethanolamine (didodecanoyl, n-C12:0) in the cytoplasm. Phosphatidylserine decarboxylase (n-C12:0) (EC 4.1.1.65), encoded by B0184_RS04485. MetaNetX MNXR84034.
- 1,2-Diacyl-sn-glycerol (ditetradecanoyl, n-C14:0) + ATP → ADP + proton + 1,2-ditetradecanoyl-sn-glycerol 3-phosphate in the cytoplasm. diacylglycerol kinase (n-C14:0) (EC 2.7.1.107), encoded by B0184_RS08945. MetaNetX MNXR94180.
- 1,2-Diacyl-sn-glycerol (ditetradec-7-enoyl, n-C14:1) + ATP → ADP + proton + 1,2-ditetradec-7-enoyl-sn-glycerol 3-phosphate in the cytoplasm. diacylglycerol kinase (n-C14:1) (EC 2.7.1.107), encoded by B0184_RS08945. MetaNetX MNXR94181.
- CTP + proton + 1,2-ditetradec-7-enoyl-sn-glycerol 3-phosphate → CDP-1,2-ditetradec-7-enoylglycerol + Diphosphate in the cytoplasm. CDP-diacylglycerol synthetase (n-C14:1) (EC 2.7.7.41), encoded by B0184_RS01600. MetaNetX MNXR68649.
- CDP-1,2-ditetradec-7-enoylglycerol + Glycerol 3-phosphate → CMP + proton + Phosphatidylglycerophosphate (ditetradec-7-enoyl, n-C14:1) in the cytoplasm. Phosphatidylglycerol synthase (n-C14:1) (EC 2.7.8.5), encoded by B0184_RS00835. MetaNetX MNXR69694.
- Water + Phosphatidylglycerophosphate (ditetradec-7-enoyl, n-C14:1) → Phosphatidylglycerol (ditetradec-7-enoyl, n-C14:1) + hydrogenphosphate in the cytoplasm. phosphatidylglycerol phosphate phosphatase (n-C14:1) (EC 3.1.3.27), encoded by B0184_RS01670 or B0184_RS01230. MetaNetX MNXR94244.
- CDP-1,2-ditetradec-7-enoylglycerol + L-serine → CMP + proton + phosphatidylserine (ditetradec-7-enoyl, n-C14:1) in the cytoplasm. Phosphatidylserine syntase (n-C14:1) (EC 2.7.8.8), encoded by B0184_RS02460. MetaNetX MNXR69814.
- proton + phosphatidylserine (ditetradec-7-enoyl, n-C14:1) → Carbon dioxide + phosphatidylethanolamine (ditetradec-7-enoyl, n-C14:1) in the cytoplasm. Phosphatidylserine decarboxylase (n-C14:1) (EC 4.1.1.65), encoded by B0184_RS04485. MetaNetX MNXR94266.
- 1,2-Diacyl-sn-glycerol (dihexadecanoyl, n-C16:0) + ATP → ADP + proton + 1,2-dihexadecanoyl-sn-glycerol 3-phosphate in the cytoplasm. diacylglycerol kinase (n-C16:0) (EC 2.7.1.107), encoded by B0184_RS08945. MetaNetX MNXR82117.
- 1,2-Diacyl-sn-glycerol (dihexadec-9-enoyl, n-C16:1) + ATP → ADP + proton + 1,2-dihexadec-9-enoyl-sn-glycerol 3-phosphate in the cytoplasm. diacylglycerol kinase (n-C16:1) (EC 2.7.1.107), encoded by B0184_RS08945. MetaNetX MNXR94182.
- CTP + proton + 1,2-dihexadec-9-enoyl-sn-glycerol 3-phosphate → CDP-1,2-dihexadec-9-enoylglycerol + Diphosphate in the cytoplasm. CDP-diacylglycerol synthetase (n-C16:1) (EC 2.7.7.41), encoded by B0184_RS01600. MetaNetX MNXR68652.
- CDP-1,2-dihexadec-9-enoylglycerol + Glycerol 3-phosphate → CMP + proton + Phosphatidylglycerophosphate (dihexadec-9-enoyl, n-C16:1) in the cytoplasm. Phosphatidylglycerol synthase (n-C16:1) (EC 2.7.8.5), encoded by B0184_RS00835. MetaNetX MNXR69697.
- Water + Phosphatidylglycerophosphate (dihexadec-9-enoyl, n-C16:1) → Phosphatidylglycerol (dihexadec-9-enoyl, n-C16:1) + hydrogenphosphate in the cytoplasm. phosphatidylglycerol phosphate phosphatase (n-C16:1) (EC 3.1.3.27), encoded by B0184_RS01670 or B0184_RS01230. MetaNetX MNXR69685.
- CDP-1,2-dihexadec-9-enoylglycerol + L-serine → CMP + proton + phosphatidylserine (dihexadec-9-enoyl, n-C16:1) in the cytoplasm. Phosphatidylserine syntase (n-C16:1) (EC 2.7.8.8), encoded by B0184_RS02460. MetaNetX MNXR69816.
- proton + phosphatidylserine (dihexadec-9-enoyl, n-C16:1) → Carbon dioxide + phosphatidylethanolamine (dihexadec-9enoyl, n-C16:1) in the cytoplasm. Phosphatidylserine decarboxylase (n-C16:1) (EC 4.1.1.65), encoded by B0184_RS04485. MetaNetX MNXR84036.
- 1,2-Diacyl-sn-glycerol (dioctadecanoyl, n-C18:0) + ATP → ADP + proton + 1,2-dioctadecanoyl-sn-glycerol 3-phosphate in the cytoplasm. diacylglycerol kinase (n-C18:0) (EC 2.7.1.107), encoded by B0184_RS08945. MetaNetX MNXR94183.
- 1,2-Diacyl-sn-glycerol (dioctadec-11-enoyl, n-C18:1) + ATP → ADP + proton + 1,2-dioctadec-11-enoyl-sn-glycerol 3-phosphate in the cytoplasm. diacylglycerol kinase (n-C18:1) (EC 2.7.1.107), encoded by B0184_RS08945. MetaNetX MNXR94184.
- CTP + proton + 1,2-dioctadec-11-enoyl-sn-glycerol 3-phosphate → CDP-1,2-dioctadec-11-enoylglycerol + Diphosphate in the cytoplasm. CDP-diacylglycerol synthetase (n-C18:1) (EC 2.7.7.41), encoded by B0184_RS01600. MetaNetX MNXR68654.
- CDP-1,2-dioctadec-11-enoylglycerol + Glycerol 3-phosphate → CMP + proton + Phosphatidylglycerophosphate (dioctadec-11-enoyl, n-C18:1) in the cytoplasm. Phosphatidylglycerol synthase (n-C18:1) (EC 2.7.8.5), encoded by B0184_RS00835. MetaNetX MNXR69699.
- Water + Phosphatidylglycerophosphate (dioctadec-11-enoyl, n-C18:1) → Phosphatidylglycerol (dioctadec-11-enoyl, n-C18:1) + hydrogenphosphate in the cytoplasm. phosphatidylglycerol phosphate phosphatase (n-C18:1) (EC 3.1.3.27), encoded by B0184_RS01670 or B0184_RS01230. MetaNetX MNXR69687.
- CDP-1,2-dioctadec-11-enoylglycerol + L-serine → CMP + proton + phosphatidylserine (dioctadec-11-enoyl, n-C18:1) in the cytoplasm. Phosphatidylserine syntase (n-C18:1) (EC 2.7.8.8), encoded by B0184_RS02460. MetaNetX MNXR69818.
- proton + phosphatidylserine (dioctadec-11-enoyl, n-C18:1) → Carbon dioxide + phosphatidylethanolamine (dioctadec-11-enoyl, n-C18:1) in the cytoplasm. Phosphatidylserine decarboxylase (n-C18:1) (EC 4.1.1.65), encoded by B0184_RS04485. MetaNetX MNXR69807.
- Dodecanoyl-ACP (n-C12:0ACP) + Glycerol 3-phosphate → 1-acyl-sn-glycerol 3-phosphate(2-) + acyl carrier protein in the cytoplasm. glycerol-3-phosphate acyltransferase (C12:0) (EC 2.3.1.15), encoded by B0184_RS00635 or (B0184_RS02605 and B0184_RS01985). MetaNetX MNXR55513.
- 1-acyl-sn-glycerol 3-phosphate(2-) + Dodecanoyl-ACP (n-C12:0ACP) → acyl carrier protein + 1,2-didodecanoyl-sn-glycerol 3-phosphate in the cytoplasm. 1-tetradecanoyl-sn-glycerol 3-phosphate O-acyltransferase (n-C12:0) (EC 2.3.1.51), encoded by B0184_RS03265. MetaNetX MNXR68311.
- Glycerol 3-phosphate + Myristoyl-ACP (n-C14:0ACP) → 1-tetradecanoyl-sn-glycerol 3-phosphate + acyl carrier protein in the cytoplasm. glycerol-3-phosphate acyltransferase (C14:0) (EC 2.3.1.15), encoded by B0184_RS00635 or (B0184_RS01985 and B0184_RS02605). MetaNetX MNXR69065.
- 1-tetradecanoyl-sn-glycerol 3-phosphate + Myristoyl-ACP (n-C14:0ACP) → acyl carrier protein + 1,2-ditetradecanoyl-sn-glycerol 3-phosphate in the cytoplasm. 1-tetradecanoyl-sn-glycerol 3-phosphate O-acyltransferase (n-C14:0) (EC 2.3.1.51), encoded by B0184_RS03265. MetaNetX MNXR81582.
- Glycerol 3-phosphate + cis-tetradec-7-enoyl-[acyl-carrier protein] (n-C14:1) → 1-tetradec-7-enoyl-sn-glycerol 3-phosphate + acyl carrier protein in the cytoplasm. glycerol-3-phosphate acyltransferase (C14:1) (EC 2.3.1.15), encoded by B0184_RS00635 or (B0184_RS02605 and B0184_RS01985). MetaNetX MNXR69066.
- 1-tetradec-7-enoyl-sn-glycerol 3-phosphate + cis-tetradec-7-enoyl-[acyl-carrier protein] (n-C14:1) → acyl carrier protein + 1,2-ditetradec-7-enoyl-sn-glycerol 3-phosphate in the cytoplasm. 1-tetradec-7-enoyl-sn-glycerol 3-phosphate O-acyltransferase (n-C14:1) (EC 2.3.1.51), encoded by B0184_RS03265. MetaNetX MNXR68313.
- Glycerol 3-phosphate + Palmitoyl-ACP (n-C16:0ACP) → 1-hexadecanoyl-sn-glycerol 3-phosphate + acyl carrier protein in the cytoplasm. glycerol-3-phosphate acyltransferase (C16:0) (EC 2.3.1.15), encoded by B0184_RS00635 or (B0184_RS02605 and B0184_RS01985). MetaNetX MNXR69067.
- 1-hexadecanoyl-sn-glycerol 3-phosphate + Palmitoyl-ACP (n-C16:0ACP) → acyl carrier protein + 1,2-dihexadecanoyl-sn-glycerol 3-phosphate in the cytoplasm. 1-hexadecanoyl-sn-glycerol 3-phosphate O-acyltransferase (n-C16:0) (EC 2.3.1.51), encoded by B0184_RS03265. MetaNetX MNXR81583.
- Glycerol 3-phosphate + cis-hexadec-9-enoyl-[acyl-carrier protein] (n-C16:1) → 1-hexadec-9-enoyl-sn-glycerol 3-phosphate + acyl carrier protein in the cytoplasm. glycerol-3-phosphate acyltransferase (C16:1) (EC 2.3.1.15), encoded by B0184_RS00635 or (B0184_RS01985 and B0184_RS02605). MetaNetX MNXR82925.
- 1-hexadec-9-enoyl-sn-glycerol 3-phosphate + cis-hexadec-9-enoyl-[acyl-carrier protein] (n-C16:1) → acyl carrier protein + 1,2-dihexadec-9-enoyl-sn-glycerol 3-phosphate in the cytoplasm. 1-hexadec-7-enoyl-sn-glycerol 3-phosphate O-acyltransferase (n-C16:1) (EC 2.3.1.51), encoded by B0184_RS03265. MetaNetX MNXR81585.
- Glycerol 3-phosphate + Octadecanoyl-ACP (n-C18:0ACP) → 1-octadecanoyl-sn-glycerol 3-phosphate + acyl carrier protein in the cytoplasm. glycerol-3-phosphate acyltransferase (C18:0) (EC 2.3.1.15), encoded by B0184_RS00635 or (B0184_RS01985 and B0184_RS02605). MetaNetX MNXR82926.
- 1-octadecanoyl-sn-glycerol 3-phosphate + Octadecanoyl-ACP (n-C18:0ACP) → acyl carrier protein + 1,2-dioctadecanoyl-sn-glycerol 3-phosphate in the cytoplasm. 1-octadecanoyl-sn-glycerol 3-phosphate O-acyltransferase (n-C18:0) (EC 2.3.1.51), encoded by B0184_RS03265. MetaNetX MNXR81586.
- Glycerol 3-phosphate + cis-octadec-11-enoyl-[acyl-carrier protein] (n-C18:1) → 1-octadec-11-enoyl-sn-glycerol 3-phosphate + acyl carrier protein in the cytoplasm. glycerol-3-phosphate acyltransferase (C18:1) (EC 2.3.1.15), encoded by B0184_RS00635 or (B0184_RS01985 and B0184_RS02605). MetaNetX MNXR82928.
- 1-octadec-11-enoyl-sn-glycerol 3-phosphate + cis-octadec-11-enoyl-[acyl-carrier protein] (n-C18:1) → acyl carrier protein + 1,2-dioctadec-11-enoyl-sn-glycerol 3-phosphate in the cytoplasm. 1-octadec-7-enoyl-sn-glycerol 3-phosphate O-acyltransferase (n-C18:1) (EC 2.3.1.51), encoded by B0184_RS03265. MetaNetX MNXR81588.
- Glycerol 3-phosphate + Nicotinamide adenine dinucleotide ⇌ Dihydroxyacetone phosphate + proton + Nicotinamide adenine dinucleotide - reduced in the cytoplasm. Glycerol-3-Phosphate Dehydrogenase (NAD) (EC 1.1.1.94), encoded by B0184_RS03220. MetaNetX MNXR2438.
- Glycerol 3-phosphate + Nicotinamide adenine dinucleotide phosphate → Dihydroxyacetone phosphate + proton + Nicotinamide adenine dinucleotide phosphate - reduced in the cytoplasm. glycerol-3-phosphate dehydrogenase (NADP) (EC 1.1.1.94), encoded by B0184_RS03220. Rhea 11099; KEGG R00844; MetaNetX MNXR99877.
- 1,2-Dianteisoheptadecanoyl-sn-glycerol + ATP → ADP + proton + 1,2-dianteisoheptadecanoyl-sn-glycerol 3-phosphate (14-methyl-hexadecanoyl, anteiso-C17) in the cytoplasm. anteisoheptadecanoyl-Diacylglycerol kinase (EC 2.7.1.107), encoded by B0184_RS08945. MetaNetX MNXR28711.
- 1,2-Dianteisopentadecanoyl-sn-glycerol + ATP → ADP + proton + 1,2-dianteisopentadecanoyl-sn-glycerol 3-phosphate (12-methyl-tetradecanoyl, anteiso-C15) in the cytoplasm. anteisopentadecanoyl-Diacylglycerol kinase (EC 2.7.1.107), encoded by B0184_RS08945. MetaNetX MNXR28714.
- 1,2-Diisoheptadecanoyl-sn-glycerol + ATP → ADP + proton + 1,2-diisoheptadecanoyl-sn-glycerol 3-phosphate (15-methyl-hexadecanoyl, iso-C17) in the cytoplasm. isoheptadecanoyl-Diacylglycerol kinase (EC 2.7.1.107), encoded by B0184_RS08945. MetaNetX MNXR28710.
- 1,2-Diisohexadecanoyl-sn-glycerol + ATP → ADP + proton + 1,2-diisohexadecanoyl-sn-glycerol 3-phosphate (14-methyl-pentadecanoyl, iso-C16) in the cytoplasm. isohexadecanoyl-Diacylglycerol kinase (EC 2.7.1.107), encoded by B0184_RS08945. MetaNetX MNXR28715.
- 1,2-Diisopentadecanoyl-sn-glycerol + ATP → ADP + proton + 1,2-diisopentadecanoyl-sn-glycerol 3-phosphate (13-methyl-tetradecanoyl, iso-C15) in the cytoplasm. isopentadecanoyl-Diacylglycerol kinase (EC 2.7.1.107), encoded by B0184_RS08945. MetaNetX MNXR28713.
- 1,2-Diisotetradecanoyl-sn-glycerol + ATP → ADP + proton + 1,2-diisotetradecanoyl-sn-glycerol 3-phosphate (12-methyl-tridecanoyl, iso-C14) in the cytoplasm. isotetradecanoyl-Diacylglycerol kinase (EC 2.7.1.107), encoded by B0184_RS08945. MetaNetX MNXR28712.

Genes: B0184_RS08600, B0184_RS03265, B0184_RS08945, B0184_RS01600, B0184_RS00635, B0184_RS02605, B0184_RS01985, B0184_RS03220, B0184_RS01670, B0184_RS01230, B0184_RS00835, B0184_RS04485, B0184_RS02460